A KEGG organism pathway
Organism: Lysobacter auxotrophicus (Prokaryotes > Bacteria > other Gammaproteobacteria > Lysobacter)
The steps and any description are KEGG's general ones. This genome's genes are matched to them by orthology.

## Reactions
- Homogentisate => 4-Maleylacetoacetate. Homogentisate + Oxygen <=> 4-Maleylacetoacetate (R02519, EC 1.13.11.5). Catalysed by homogentisate 1,2-dioxygenase: hmgA (LA521A_06260).
- 4-Maleylacetoacetate <=> 4-Fumarylacetoacetate (R03181, EC 5.2.1.2). Catalysed by maleylacetoacetate isomerase: maiA (LA521A_06580).
- 4-Fumarylacetoacetate => Fumarate + Acetoacetate. Acetoacetate + Fumarate <=> 4-Fumarylacetoacetate + H2O (R01364, EC 3.7.1.2). Catalysed by fumarylacetoacetate (FAA) hydrolase: LA521A_06570.
- Acrylamide => Acrylic acid. Acrylic acid + Ammonia <=> Acrylamide + H2O (R05551, EC 3.5.1.4). Catalysed by amidase: LA521A_09760.
- 2-Phenylacetamide => Phenylacetic acid. 2-Phenylacetamide + H2O <=> Phenylacetic acid + Ammonia (R02540, EC 3.5.1.4). Catalysed by amidase: LA521A_09760.

This pathway is Styrene degradation - Lysobacter auxotrophicus.
KEGG pathway laux00643
Class: Metabolism > Xenobiotics biodegradation and metabolism
